Pathway: Methane metabolism - Streptococcus salivarius CCHSS3
KEGG pathway ssr00680
Organism: Streptococcus salivarius CCHSS3 (Prokaryotes > Bacteria > Bacilli > Streptococcus)
The steps and any description are KEGG's general ones. This genome's genes are matched to them by orthology.
Class: Metabolism > Energy metabolism

Methane is metabolized principally by methanotrophs and methanogens in the global carbon cycle. Methanotrophs consume methane as the only source of carbon, while methanogens produce methane as a metabolic byproduct. Methylotrophs, which are microorganisms that can obtain energy for growth by oxidizing one-carbon compounds, such as methanol and methane, are situated between methanotrophs and methanogens. Methanogens can obtain energy for growth by converting a limited number of substrates to methane under anaerobic conditions. Three types of methanogenic pathways are known: CO2 to methane, methanol to methane, and acetate to methane. Methanogens use 2-mercaptoethanesulfonate (CoM; coenzyme M) as the terminal methyl carrier in methanogenesis and have four enzymes for CoM biosynthesis. Coenzyme B-Coenzyme M heterodisulfide reductase (Hdr), requiring for the final reaction steps of methanogenic pathway, is divided into two types: cytoplasmic HdrABC in most methanogens and membrane-bound HdrED in Methanosarcina species. In methanotrophs and methyltrophs methane is oxidized to form formaldehyde, which is at the diverging point for further oxidation to CO2 for energy source and assimilation for biosynthesis. There are three pathways that convert formaldehyde to C2 or C3 compounds: serine pathway, ribulose monophosphate pathway, and xylulose monophosphate pathway. The first two pathways are found in prokaryotes and the third is found in yeast. As a special case of methylotrophs, various amines can be used as carbon sources in trimethylamine metabolism.

Serine biosynthesis, glycerate-3P => serine (module M00020, complete in this genome)
1) 3-Phospho-D-glycerate => 3-Phosphonooxypyruvate. 3-Phospho-D-glycerate + NAD+ <=> 3-Phosphonooxypyruvate + NADH + H+ (R01513, EC 1.1.1.95). Catalysed by D-3-phosphoglycerate dehydrogenase / 2-oxoglutarate reductase: serA (SALIVB_1617).
2) 3-Phosphonooxypyruvate => O-Phospho-L-serine. O-Phospho-L-serine + 2-Oxoglutarate <=> 3-Phosphonooxypyruvate + L-Glutamate (R04173, EC 2.6.1.52). Catalysed by phosphoserine aminotransferase: serC (SALIVB_1619).
3) O-Phospho-L-serine => L-Serine. O-Phospho-L-serine + H2O <=> L-Serine + Orthophosphate (R00582, EC 3.1.3.3). Catalysed by phosphoserine phosphatase: serB (SALIVB_0506).

Formaldehyde assimilation, ribulose monophosphate pathway (module M00345, partly present)
1) D-Ribulose 5-phosphate + Formaldehyde => D-arabino-Hex-3-ulose 6-phosphate. Reaction R05338. No gene is listed for this step.
2) D-arabino-Hex-3-ulose 6-phosphate => D-Fructose 6-phosphate. Reaction R05339. No gene is listed for this step.
3) D-Fructose 6-phosphate => D-Fructose 1,6-bisphosphate. ATP + D-Fructose 6-phosphate <=> ADP + D-Fructose 1,6-bisphosphate (R00756, EC 2.7.1.11). Catalysed by 6-phosphofructokinase 1: pfkA (SALIVB_1192).
4) D-Fructose 1,6-bisphosphate <=> D-Glyceraldehyde 3-phosphate. D-Fructose 1,6-bisphosphate <=> Glycerone phosphate + D-Glyceraldehyde 3-phosphate (R01068, EC 4.1.2.13). Catalysed by fructose-bisphosphate aldolase, class II: fba (SALIVB_2030).

Further reactions
Glycine => L-Serine. 5,10-Methylenetetrahydrofolate + Glycine + H2O <=> Tetrahydrofolate + L-Serine (R00945, EC 2.1.2.1). Catalysed by glycine hydroxymethyltransferase: glyA (SALIVB_0840).
2-Phospho-D-glycerate <=> Phosphoenolpyruvate. 2-Phospho-D-glycerate <=> Phosphoenolpyruvate + H2O (R00658, EC 4.2.1.11). Catalysed by enolase 1/2/3: eno (SALIVB_1438).
Phosphoenolpyruvate => Oxaloacetate. Orthophosphate + Oxaloacetate <=> H2O + Phosphoenolpyruvate + CO2 (R00345, EC 4.1.1.31). Catalysed by phosphoenolpyruvate carboxylase: ppc (SALIVB_1313).
Acetate <=> Acetyl phosphate. ATP + Acetate <=> ADP + Acetyl phosphate (R00315, EC 2.7.2.1). Catalysed by acetate kinase: ackA (SALIVB_1994).
Acetyl phosphate <=> Acetyl-CoA. Acetyl-CoA + Orthophosphate <=> CoA + Acetyl phosphate (R00230, EC 2.3.1.8). Catalysed by phosphate acetyltransferase: pta (SALIVB_0565).
L-Serine => 5,10-Methylenetetrahydromethanopterin. L-Serine + 5,6,7,8-Tetrahydromethanopterin <=> 5,10-Methylenetetrahydromethanopterin + Glycine + H2O (R09099, EC 2.1.2.1). Catalysed by glycine hydroxymethyltransferase: glyA.
2-Phospho-D-glycerate <=> 3-Phospho-D-glycerate (R01518, EC 5.4.2.11). Catalysed by 2,3-bisphosphoglycerate-dependent phosphoglycerate mutase: SALIVB_1199.

Modules complete in this genome
Serine biosynthesis, glycerate-3P => serine (M00020)
